# Methane metabolism - Rhizobium sullae
KEGG pathway rsul00680
Organism: Rhizobium sullae (Prokaryotes > Bacteria > Alphaproteobacteria > Rhizobium)
Genes are placed on KEGG's reference pathway by orthology. The organism may not use every step.
Class: Metabolism > Energy metabolism

Methane is metabolized principally by methanotrophs and methanogens in the global carbon cycle. Methanotrophs consume methane as the only source of carbon, while methanogens produce methane as a metabolic byproduct. Methylotrophs, which are microorganisms that can obtain energy for growth by oxidizing one-carbon compounds, such as methanol and methane, are situated between methanotrophs and methanogens. Methanogens can obtain energy for growth by converting a limited number of substrates to methane under anaerobic conditions. Three types of methanogenic pathways are known: CO2 to methane, methanol to methane, and acetate to methane. Methanogens use 2-mercaptoethanesulfonate (CoM; coenzyme M) as the terminal methyl carrier in methanogenesis and have four enzymes for CoM biosynthesis. Coenzyme B-Coenzyme M heterodisulfide reductase (Hdr), requiring for the final reaction steps of methanogenic pathway, is divided into two types: cytoplasmic HdrABC in most methanogens and membrane-bound HdrED in Methanosarcina species. In methanotrophs and methyltrophs methane is oxidized to form formaldehyde, which is at the diverging point for further oxidation to CO2 for energy source and assimilation for biosynthesis. There are three pathways that convert formaldehyde to C2 or C3 compounds: serine pathway, ribulose monophosphate pathway, and xylulose monophosphate pathway. The first two pathways are found in prokaryotes and the third is found in yeast. As a special case of methylotrophs, various amines can be used as carbon sources in trimethylamine metabolism.

Reactions:
  Glycine => L-Serine. 5,10-Methylenetetrahydrofolate + Glycine + H2O <=> Tetrahydrofolate + L-Serine (R00945, EC 2.1.2.1). Catalysed by glycine hydroxymethyltransferase: N2599_10955, N2599_36955, N2599_37415.
  D-Glycerate => 2-Phospho-D-glycerate. D-Glycerate + ATP <=> 2-Phospho-D-glycerate + ADP (R08572, EC 2.7.1.165). Catalysed by glycerate 2-kinase: N2599_25470.
  2-Phospho-D-glycerate <=> Phosphoenolpyruvate. 2-Phospho-D-glycerate <=> Phosphoenolpyruvate + H2O (R00658, EC 4.2.1.11). Catalysed by enolase 1/2/3: eno (N2599_09075).
  Oxaloacetate => (S)-Malate. (S)-Malate + NAD+ <=> Oxaloacetate + NADH + H+ (R00342, EC 1.1.1.37). Catalysed by malate dehydrogenase: mdh (N2599_16625).
  (2R)-3-Sulfolactate => 3-Sulfopyruvate. (2R)-3-Sulfolactate + NAD+ <=> 3-Sulfopyruvate + NADH + H+ (R07136, EC 1.1.1.37). Catalysed by malate dehydrogenase: mdh.
  Glycerone phosphate <=> D-Fructose 1,6-bisphosphate. D-Fructose 1,6-bisphosphate <=> Glycerone phosphate + D-Glyceraldehyde 3-phosphate (R01068, EC 4.1.2.13). Catalysed by fructose-bisphosphate aldolase, class I: N2599_14485; fructose-bisphosphate aldolase, class II: fba (N2599_32100); fructose-bisphosphate aldolase, class I: N2599_31385.
  Methanol => Formaldehyde. Methanol + 2 Ferricytochrome cL <=> Formaldehyde + 2 Ferrocytochrome cL + 2 H+ (R01146, EC 1.1.2.10). Catalysed by lanthanide-dependent methanol dehydrogenase: N2599_31080.
  L-Serine => 5,10-Methylenetetrahydromethanopterin. L-Serine + 5,6,7,8-Tetrahydromethanopterin <=> 5,10-Methylenetetrahydromethanopterin + Glycine + H2O (R09099, EC 2.1.2.1). Catalysed by glycine hydroxymethyltransferase: N2599_10955, N2599_36955, N2599_37415.
  Formate => CO2. Formate + NAD+ <=> H+ + CO2 + NADH (R00519, EC 1.17.1.9). Catalysed by formate dehydrogenase: N2599_02745; formate dehydrogenase major subunit: fdhF (N2599_16470), fdnG (N2599_25560); formate dehydrogenase iron-sulfur subunit: N2599_16475, fdxH (N2599_25565); formate dehydrogenase subunit delta: N2599_16460; formate dehydrogenase subunit gamma: N2599_16480, N2599_25570.
  Formaldehyde => Formate. Formaldehyde + NAD+ + H2O <=> Formate + NADH + H+ (R00604, EC 1.2.1.46). Catalysed by glutathione-independent formaldehyde dehydrogenase: fdhA (N2599_23900).
  Formaldehyde <=> S-(Hydroxymethyl)glutathione. Glutathione + Formaldehyde <=> S-(Hydroxymethyl)glutathione (R06982, EC 4.4.1.22). Catalysed by S-(hydroxymethyl)glutathione synthase: gfa (N2599_31060).
  S-(Hydroxymethyl)glutathione => S-Formylglutathione. S-(Hydroxymethyl)glutathione + NAD+ <=> S-Formylglutathione + NADH + H+ (R06983, EC 1.1.1.284). Catalysed by S-(hydroxymethyl)glutathione dehydrogenase / alcohol dehydrogenase: N2599_08070, N2599_31065.
  S-Formylglutathione => Formate. S-Formylglutathione + H2O <=> Formate + Glutathione (R00527, EC 3.1.2.12). Catalysed by S-formylglutathione hydrolase: fghA (N2599_08055).
  Methylamine => N-Methyl-L-glutamate. Methylamine + L-Glutamate <=> Ammonia + N-Methyl-L-glutamate (R01586, EC 2.1.1.21). Catalysed by methylamine---glutamate N-methyltransferase subunit A: N2599_22120; methylamine---glutamate N-methyltransferase subunit B: N2599_22125; methylamine---glutamate N-methyltransferase subunit C: N2599_22130.

Compounds on the reference map, across all species:
CO2; Pyruvate; Acetyl-CoA; Acetate; Oxaloacetate; Glycine; Glyoxylate; Formate; L-Serine; Formaldehyde; Phosphoenolpyruvate; L-Tyrosine; D-Fructose 6-phosphate; Tetrahydrofolate; Glycerone phosphate; D-Glyceraldehyde 3-phosphate; Methanol; 5,10-Methylenetetrahydrofolate; (S)-Malate; Hydroxypyruvate; Glycerone; 3-Phospho-D-glycerate; D-Ribulose 5-phosphate; Methylamine; Acetyl phosphate; D-Xylulose 5-phosphate; CO; D-Glycerate; 2-Oxoadipate; D-Fructose 1,6-bisphosphate; Tyramine; Dimethylamine; Trimethylamine; Sulfoacetaldehyde; 2-Phospho-D-glycerate; Methanofuran; Coenzyme F420; Formylmethanofuran; O-Phospho-L-serine; S-Formylglutathione; N-Methyl-L-glutamate; Reduced coenzyme F420; Trimethylamine N-oxide; 5,6,7,8-Tetrahydromethanopterin; 5-Formyl-5,6,7,8-tetrahydromethanopterin; Methane; 3-Phosphonooxypyruvate; Coenzyme M; 2-(Methylthio)ethanesulfonate; 5,10-Methenyltetrahydromethanopterin; L-Malyl-CoA; 5,10-Methylenetetrahydromethanopterin; 5-Methyl-5,6,7,8-tetrahydromethanopterin; Coenzyme B; 5-Amino-6-(1-D-ribitylamino)uracil; Coenzyme M 7-mercaptoheptanoylthreonine-phosphate heterodisulfide; 3-Sulfopyruvate; D-arabino-Hex-3-ulose 6-phosphate; (2R)-O-Phospho-3-sulfolactate; (2R)-3-Sulfolactate; S-(Hydroxymethyl)glutathione; (R)-(Homo)2-citrate; 2-Oxopimelate; 2-Oxosuberate; 7-Oxoheptanoic acid; 7-Mercaptoheptanoic acid; 7-Mercaptoheptanoylthreonine; (-)-threo-Iso(homo)2-citrate; (R)-(Homo)3-citrate; (-)-threo-Iso(homo)3-citrate; 5-Methyl-H4SPT; Tetrahydrosarcinapterin; Coenzyme F420-3; Coenzyme F420-1; Coenzyme F420-0; 7,8-Didemethyl-8-hydroxy-5-deazariboflavin; (2S)-Lactyl-2-diphospho-5'-guanosine; (2S)-2-Phospholactate; cis-(Homo)2-aconitate; cis-(Homo)3-aconitate; gamma-Glutamyltyramine; (5-Formylfuran-3-yl)methyl phosphate; [5-(Aminomethyl)furan-3-yl]methyl phosphate; [5-(Aminomethyl)furan-3-yl]methyl diphosphate; (4-{4-[2-(gamma-L-Glutamylamino)ethyl]phenoxymethyl}furan-2-yl)methanamine; 5-Amino-5-(4-hydroxybenzyl)-6-(D-ribitylimino)-5,6-dihydrouracil; Dehydro coenzyme F420-0; Enolpyruvoyl-2-diphospho-5'-guanosine

Modules complete in this genome:
  Serine biosynthesis, glycerate-3P => serine (M00020)

Related pathways:
  Glycolysis / Gluconeogenesis; Pentose phosphate pathway; Glycine, serine and threonine metabolism; Lysine biosynthesis; Glyoxylate and dicarboxylate metabolism; Other carbon fixation pathways; Riboflavin metabolism; Folate biosynthesis; Nitrogen metabolism; Sulfur metabolism
